Heme O biosynthesis in Flavobacterium sinopsychrotolerans

Class: Porphyrin-containing compound metabolism. Proteins placed by automatic annotation (unreviewed entries).

Sub-pathway: heme O from protoheme
Step 1 of 1: heme o synthase (EC 2.5.1.141). Genes: ctaB (SAMN04487942_0668, A0A1H8IQI9)
  heme b + (2E,6E)-farnesyl diphosphate + H2O = Fe(II)-heme o + diphosphate [RHEA:28070]
